GDP-alpha-D-mannose biosynthesis in Niveomyces insectorum RCEF 264

Class: Nucleotide-sugar biosynthesis. Proteins placed by automatic annotation (unreviewed entries).

Sub-pathway: alpha-D-mannose 1-phosphate from D-fructose 6-phosphate
Step 1 of 2: mannose-6-phosphate isomerase (EC 5.3.1.8). Genes: SPI_02611 (A0A167Y4G3)
  D-mannose 6-phosphate = D-fructose 6-phosphate [RHEA:12356]
Step 2 of 2: phosphomannomutase (EC 5.4.2.8). Genes: SPI_05294 (A0A167U5U3)
  alpha-D-mannose 1-phosphate = D-mannose 6-phosphate [RHEA:11140]

Sub-pathway: GDP-alpha-D-mannose from alpha-D-mannose 1-phosphate (GTP route)
Step 1 of 1: mannose-1-phosphate guanylyltransferase (EC 2.7.7.13). Genes: SPI_02840 (A0A167WUB4)
  alpha-D-mannose 1-phosphate + GTP + H(+) = GDP-alpha-D-mannose + diphosphate [RHEA:15229]
